Gut microbiome atlas model msp_0294: Cysteine and methionine metabolism
Organism: Butyrivibrio sp. CAG:318 (metagenomic species pangenome msp_0294)
27 reactions.
The model file names no subsystems; reactions are grouped by the subsystem or pathway that their identifiers have in BiGG, VMH, KEGG or MetaCyc, so a group may be only a fragment of its pathway.

reaction | equation | compartment | EC | gene rule | PMID
rxn00423: serine O-acetyltransferase | Acetyl-CoA + L-Serine -> CoA + O-Acetyl-L-serine | cytosol | 2.3.1.30 | - | -
rxn00649: O3-Acetyl-L-serine acetate-lyase (adding hydrogen sulfide) | H2S + O-Acetyl-L-serine -> Acetate + H+ + L-Cysteine | cytosol | 2.5.1.47, 2.5.1.65, 4.2.99.8 | - | -
rxn02302: O-Acetyl-L-homoserine succinate-lyase (adding cysteine) | L-Cysteine + O-Acetyl-L-homoserine <-> Acetate + Cystathionine | cytosol | 2.5.1.49, 4.2.99.9 | - | -
rxn00566: L-Cysteine L-homocysteine-lyase (deaminating) | H2O + L-Cysteine -> NH3 + Pyruvate + H2S | cytosol | 4.1.99.1, 4.4.1.1, 4.4.1.8 | - | -
rxn01735: L-Cystine Lysteine-lyase (deaminating) | H2O + L-Cystine <-> NH3 + Pyruvate + Thiocysteine | cytosol | 4.4.1.1, 4.4.1.8 | - | -
rxn00952: O-Acetyl-L-homoserine acetate-lyase (adding methanethiol) | H2S + O-Acetyl-L-homoserine -> Acetate + H+ + Homocysteine | cytosol | 2.5.1.49, 4.2.99.8, 4.2.99.10 | - | -
rxn00141: S-Adenosyl-L-homocysteine hydrolase | Adenosine + Homocysteine -> H2O + S-Adenosyl-homocysteine | cytosol | 3.3.1.1 | - | -
rxn00143: S-Adenosyl-L-homocysteine homocysteinylribohydrolase | H2O + S-Adenosyl-homocysteine <-> Adenine + S-Ribosylhomocysteine | cytosol | 3.2.2.9 | - | -
rxn01021: Methylthioadenosine methylthioribohydrolase | H2O + 5-Methylthioadenosine <-> Adenine + 5-Methylthio-D-ribose | cytosol | 3.2.2.16, 3.2.2.9 | - | -
rxn00693: 5-Methyltetrahydrofolate:L-homocysteine S-methyltransferase | 5-Methyltetrahydrofolate + Homocysteine -> L-Methionine + Tetrahydrofolate | cytosol | 2.1.1.13, 2.1.1.14 | - | -
rxn00126: ATP:L-methione S-adenosyltransferase | H2O + ATP + L-Methionine <-> Phosphate + PPi + S-Adenosyl-L-methionine | cytosol | 2.5.1.6 | - | -
rxn06799: S-Adenosyl-L-methionine:DNA (cytosine-5-)-methyltransferase | S-Adenosyl-L-methionine + DNA cytosine -> S-Adenosyl-homocysteine + H+ + DNA 5-methylcytosine | cytosol | 2.1.1.37 | - | -
rxn00456: L-Methionine methanethiol-lyase (deaminating) | H2O + L-Methionine <-> NH3 + 2-Oxobutyrate + MTTL | cytosol | 4.4.1.11 | - | -
rxn03052: 5-Methyltetrahydropteroyltri-L-glutamate:L-homocysteine | 5-Methyltetrahydropteroyltri-L-glutamate + Homocysteine -> L-Methionine + Tetrahydropteroyltri-L-glutamate | cytosol | 2.1.1.14 | - | -
rxn05957: O-Succinyl-L-homoserine succinate-lyase (adding cysteine) | H2S + O-Succinyl-L-homoserine -> Succinate + H+ + Homocysteine | cytosol | 2.5.1.48, 4.2.99.9, 2.5.1.- | - | -
rxn00645: L-Cysteine:oxygen oxidoreductase | O2 + L-Cysteine -> H+ + 3-Sulfinoalanine | cytosol | 1.13.11.20 | - | -
rxn00647: L-Cysteine:2-oxoglutarate aminotransferase | 2-Oxoglutarate + L-Cysteine <-> L-Glutamate + Mercaptopyruvate | cytosol | 2.6.1.3, 2.6.1.1 | - | -
rxn01757: L-Cysteate:2-oxoglutarate aminotransferase | 2-Oxoglutarate + L-Cysteate <-> L-Glutamate + 3-Sulfopyruvate | cytosol | 2.6.1.1 | - | -
rxn01906: 3-Sulfino-L-alanine:2-oxoglutarate aminotransferase | L-Glutamate + 3-Sulfinopyruvate -> 2-Oxoglutarate + 3-Sulfinoalanine | cytosol | 2.6.1.1 | - | -
rxn00426: L-Serine hydro-lyase (deaminating) | L-Serine <-> H2O + Dehydroalanine | cytosol | 4.3.1.17 | - | -
rxn01303: Acetyl-CoA:L-homoserine O-acetyltransferase | Acetyl-CoA + L-Homoserine -> CoA + O-Acetyl-L-homoserine | cytosol | 2.3.1.31 | - | -
rxn06078: O-Acetyl-L-homoserine acetate-lyase (adding methanethiol) | H2S2O3 + O-Acetyl-L-homoserine + trdrd -> Acetate + Sulfite + Homocysteine + trdox | cytosol | 2.5.1.49 | - | -
rxn01304: Succinyl-CoA:L-homoserine O-succinyltransferase | Succinyl-CoA + L-Homoserine -> CoA + O-Succinyl-L-homoserine | cytosol | 2.3.1.46 | - | -
rxn00740: O-Succinyl-L-homoserine succinate-lyase (adding cysteine) | H2O + O-Succinyl-L-homoserine -> NH3 + Succinate + H+ + 2-Oxobutyrate | cytosol | 2.5.1.48, 4.2.99.9 | - | -
rxn01406: S-Adenosylmethioninamine:putrescine 3-aminopropyltransferase | Putrescine + S-Adenosylmethioninamine -> H+ + 5-Methylthioadenosine + Spermidine | cytosol | 2.5.1.16 | - | -
rxn02061: S-Adenosylmethioninamine:putrescine 3-aminopropyltransferase | Spermidine + S-Adenosylmethioninamine -> H+ + 5-Methylthioadenosine + Spermine | cytosol | 2.5.1.16, 2.5.1.22 | - | -
rxn07450: L-cysteate bisulfite-lyase (deaminating) | H2O + L-Cysteate -> NH3 + Pyruvate + Sulfite | cytosol | 4.4.1.25 | - | -